1,6-Anhydro-N-acetylmuramic Acid Recycling (SMP0645784, PW686129)

Organism: Barnesiella intestinihominis YIT 11860
Category: Metabolite Pathway / Metabolic
Propagated by homology from SMP0002076

Summary:
Most bacteria, including Escherichia coli, are composed of murein which protects and stabilizes the cell wall. Over half of the murein is broken down by Escherichia coli and recycled for the next generation. The main muropeptide is GlcNAc-anhydro-N-acetylmuramic acid (anhMurNAc)-l-Ala-γ-d-Glu-meso-Dap-d-Ala which enters the cytoplasm by AmpG protein. The peptide is then released from the muropeptide. 1,6-Anhydro-N-acetylmuramic acid (anhMurNAc) is recycled by its conversion to N-acetylglucosamine-phosphate (GlcNAc-P). The sugar is phosphorylated by anhydro-N-acetylmuramic acid kinase (AnmK) to produce MurNAc-P. Etherase cleaves MurNAc-P to produce N-acetyl-D-glucosamine 6-phosphate. The product can undergo further degradation or be recycled into peptidoglycan monomers. The pathway's final product is a peptidoglycan biosynthesis precursor, UDP-N-acetyl-α-D-muramate. The enzyme muropeptide ligase (mpl), attaches the recovered Ala-Glu-DAP tripeptide to the precursor UDP-N-acetyl-α-D-muramate to return to the peptide to the peptidoglycan biosynthetic pathway to synthesize the cell wall.

Reactions among these elements:
1. D-glucosamine 6-phosphate <=> Glucosamine-1P; catalysed by phosphoglucosamine mutase
2. N-Acetylmuramate 6-phosphate + Water <=> N-Acetyl-D-Glucosamine 6-Phosphate + D-Lactic acid; catalysed by N-acetylmuramic acid 6-phosphate etherase

Proteins:
Uncharacterized protein; N-acetylmuramic acid 6-phosphate etherase; Phosphoglucosamine mutase

Genes in the diagram:
HMPREF9448_01544

Compounds and other labels in the diagram:
1,6-anhydro-N-acetyl-β-muramate; Acetic acid; Acetyl-CoA; Adenosine diphosphate; Adenosine triphosphate; Coenzyme A; D-glucosamine 6-phosphate; D-Lactic acid; diphosphate; GlcNAc-1,6-anhMurNAc-L-Ala-?-D-Glu-DAP-D-Ala; Glucosamine-1P; Hydrogen Ion; L-Ala-γ-D-Glu-DAP-D-Ala; Lipopolysaccharide; N-Acetyl-D-glucosamine; N-Acetyl-D-Glucosamine 6-Phosphate; N-Acetyl-glucosamine 1-phosphate; N-acetyl-β-D-glucosamine(anhydrous)-N-acetylmuramate; N-Acetylmuramate 6-phosphate; Protein; Uridine diphosphate-N-acetylglucosamine; Uridine triphosphate; Water